Organism: Mongoliitalea daihaiensis X100-76, genome GCF_021596945.1 (Bacteroidota); 11 of 11 orthologous groups of one pathway present.

- PrsA, Phosphoribosylpyrophosphate synthetase (COG0462; EC 2.7.6.1): IPZ59_RS16310 (WP_236137113.1, 306 aa), IPZ59_RS17795 (WP_236139830.1, 308 aa)
  D-ribose 5-phosphate + ATP = 5-phospho-alpha-D-ribose 1-diphosphate + AMP + H(+)
- HisG, ATP phosphoribosyltransferase (COG0040; EC 2.4.2.17): IPZ59_RS16525 (WP_236137152.1, 286 aa)
  1-(5-phospho-beta-D-ribosyl)-ATP + diphosphate = 5-phospho-alpha-D-ribose 1-diphosphate + ATP
- HisI2, Phosphoribosyl-ATP pyrophosphohydrolase (COG0140; EC 3.6.1.31): IPZ59_RS13560 (WP_236136591.1, 201 aa)
  1-(5-phospho-beta-D-ribosyl)-ATP + H2O = 1-(5-phospho-beta-D-ribosyl)-5'-AMP + diphosphate + H(+)
- HisI1, Phosphoribosyl-AMP cyclohydrolase (COG0139; EC 3.5.4.19): IPZ59_RS13560 (WP_236136591.1, 201 aa)
  1-(5-phospho-beta-D-ribosyl)-5'-AMP + H2O = 1-(5-phospho-beta-D-ribosyl)-5-[(5-phospho-beta-D-ribosylamino)methylideneamino]imidazole-4-carboxamide
- HisA, Phosphoribosylformimino-5-aminoimidazole carboxamide ribonucleotide (ProFAR) isomerase (COG0106; EC 5.3.1.16): IPZ59_RS04050 (WP_236138602.1, 246 aa), IPZ59_RS13550 (WP_236136589.1, 239 aa)
  1-(5-phospho-beta-D-ribosyl)-5-[(5-phospho-beta-D-ribosylamino)methylideneamino]imidazole-4-carboxamide = 5-[(5-phospho-1-deoxy-D-ribulos-1-ylimino)methylamino]-1-(5-phospho-beta-D-ribosyl)imidazole-4-carboxamide
- HisF, Imidazole glycerol-phosphate, synthase subunit (COG0107; EC 4.3.2.10): IPZ59_RS13555 (WP_236136590.1, 251 aa)
  5-[(5-phospho-1-deoxy-D-ribulos-1-ylimino)methylamino]-1-(5-phospho-beta-D-ribosyl)imidazole-4-carboxamide + L-glutamine = D-erythro-1-(imidazol-4-yl)glycerol 3-phosphate + 5-amino-1-(5-phospho-beta-D-ribosyl)imidazole-4-carboxamide + L-glutamate + H(+)
- HisH, Imidazole glycerol-phosphate synthase, glutamine amidotransferase subunit (COG0118; EC 4.3.2.10): IPZ59_RS13545 (WP_236136588.1, 197 aa)
  5-[(5-phospho-1-deoxy-D-ribulos-1-ylimino)methylamino]-1-(5-phospho-beta-D-ribosyl)imidazole-4-carboxamide + L-glutamine = D-erythro-1-(imidazol-4-yl)glycerol 3-phosphate + 5-amino-1-(5-phospho-beta-D-ribosyl)imidazole-4-carboxamide + L-glutamate + H(+)
- HisB2, Imidazole glycerol-phosphate dehydratase (COG0131; EC 4.2.1.19): IPZ59_RS16540 (WP_236137155.1, 364 aa)
  D-erythro-1-(imidazol-4-yl)glycerol 3-phosphate = 3-(imidazol-4-yl)-2-oxopropyl phosphate + H2O
- HisB1/GmhB, Histidinol phosphatase, HAD superfamily (COG0241; EC 3.1.3.15): IPZ59_RS16540 (WP_236137155.1, 364 aa)
  L-histidinol phosphate + H2O = L-histidinol + phosphate
- HIS2, Histidinol phosphatase, PHP family (COG1387; EC 3.1.3.15): IPZ59_RS01485 (WP_236139755.1, 553 aa)
  L-histidinol phosphate + H2O = L-histidinol + phosphate
- HisD, Histidinol dehydrogenase (COG0141; EC 1.1.1.23): IPZ59_RS16530 (WP_236137153.1, 431 aa)
  L-histidinol + 2 NAD(+) + H2O = L-histidine + 2 NADH + 3 H(+)

Pathway or system: Histidine biosynthesis.
